Purine metabolism - Hydrogenobaculum sp. Y04AAS1
KEGG pathway hya00230
Organism: Hydrogenobaculum sp. Y04AAS1 (Prokaryotes > Bacteria > Aquificota > Hydrogenobaculum)
Derived from the reference map by orthology, which does not show that the pathway is active here.
Class: Metabolism > Nucleotide metabolism

De novo purine biosynthesis, PRPP + glutamine => IMP (module M00048, complete in this genome):
1. 5-Phospho-alpha-D-ribose 1-diphosphate + L-Glutamine => 5-Phosphoribosylamine. 5-Phosphoribosylamine + Diphosphate + L-Glutamate <=> L-Glutamine + 5-Phospho-alpha-D-ribose 1-diphosphate + H2O (R01072, EC 2.4.2.14). Catalysed by amidophosphoribosyltransferase: HY04AAS1_1594.
2. 5-Phosphoribosylamine => 5'-Phosphoribosylglycinamide. ATP + 5-Phosphoribosylamine + Glycine <=> ADP + Orthophosphate + 5'-Phosphoribosylglycinamide (R04144, EC 6.3.4.13). Catalysed by phosphoribosylamine---glycine ligase: HY04AAS1_1189.
3. 5'-Phosphoribosylglycinamide => 5'-Phosphoribosyl-N-formylglycinamide. 10-Formyltetrahydrofolate + 5'-Phosphoribosylglycinamide <=> Tetrahydrofolate + 5'-Phosphoribosyl-N-formylglycinamide (R04325, EC 2.1.2.2). Catalysed by phosphoribosylglycinamide formyltransferase 1: HY04AAS1_1259. Alternatively: Formate + ATP + 5'-Phosphoribosylglycinamide <=> ADP + Orthophosphate + 5'-Phosphoribosyl-N-formylglycinamide (R06974, EC 6.3.1.21). Catalysed by phosphoribosylglycinamide formyltransferase 2: HY04AAS1_0097.
4. 5'-Phosphoribosyl-N-formylglycinamide => 2-(Formamido)-N1-(5'-phosphoribosyl)acetamidine. ATP + 5'-Phosphoribosyl-N-formylglycinamide + L-Glutamine + H2O <=> ADP + Orthophosphate + 2-(Formamido)-N1-(5'-phosphoribosyl)acetamidine + L-Glutamate (R04463, EC 6.3.5.3). Catalysed by phosphoribosylformylglycinamidine synthase subunit PurS: HY04AAS1_0558; phosphoribosylformylglycinamidine synthase subunit PurQ / glutaminase: HY04AAS1_0559; phosphoribosylformylglycinamidine synthase subunit PurL: HY04AAS1_1256.
5. 2-(Formamido)-N1-(5'-phosphoribosyl)acetamidine => Aminoimidazole ribotide. ATP + 2-(Formamido)-N1-(5'-phosphoribosyl)acetamidine <=> ADP + Orthophosphate + Aminoimidazole ribotide (R04208, EC 6.3.3.1). Catalysed by phosphoribosylformylglycinamidine cyclo-ligase: HY04AAS1_0407.
6. Aminoimidazole ribotide => 5-Carboxyamino-1-(5-phospho-D-ribosyl)imidazole. ATP + Aminoimidazole ribotide + HCO3- <=> ADP + Orthophosphate + 5-Carboxyamino-1-(5-phospho-D-ribosyl)imidazole (R07404, EC 6.3.4.18). Catalysed by 5-(carboxyamino)imidazole ribonucleotide synthase: HY04AAS1_1023.
7. 5-Carboxyamino-1-(5-phospho-D-ribosyl)imidazole <=> 1-(5-Phospho-D-ribosyl)-5-amino-4-imidazolecarboxylate (R07405, EC 5.4.99.18). Catalysed by 5-(carboxyamino)imidazole ribonucleotide mutase: HY04AAS1_1137.
8. 1-(5-Phospho-D-ribosyl)-5-amino-4-imidazolecarboxylate <=> 1-(5'-Phosphoribosyl)-5-amino-4-(N-succinocarboxamide)-imidazole. ATP + 1-(5-Phospho-D-ribosyl)-5-amino-4-imidazolecarboxylate + L-Aspartate <=> ADP + Orthophosphate + 1-(5'-Phosphoribosyl)-5-amino-4-(N-succinocarboxamide)-imidazole (R04591, EC 6.3.2.6). Catalysed by phosphoribosylaminoimidazole-succinocarboxamide synthase: HY04AAS1_1131.
9. 1-(5'-Phosphoribosyl)-5-amino-4-(N-succinocarboxamide)-imidazole <=> 1-(5'-Phosphoribosyl)-5-amino-4-imidazolecarboxamide. 1-(5'-Phosphoribosyl)-5-amino-4-(N-succinocarboxamide)-imidazole <=> Fumarate + 1-(5'-Phosphoribosyl)-5-amino-4-imidazolecarboxamide (R04559, EC 4.3.2.2). Catalysed by adenylosuccinate lyase: HY04AAS1_1446.
10. 1-(5'-Phosphoribosyl)-5-amino-4-imidazolecarboxamide => 1-(5'-Phosphoribosyl)-5-formamido-4-imidazolecarboxamide. 10-Formyltetrahydrofolate + 1-(5'-Phosphoribosyl)-5-amino-4-imidazolecarboxamide <=> Tetrahydrofolate + 1-(5'-Phosphoribosyl)-5-formamido-4-imidazolecarboxamide (R04560, EC 2.1.2.3). Catalysed by phosphoribosylaminoimidazolecarboxamide formyltransferase / IMP cyclohydrolase: HY04AAS1_0090.
11. 1-(5'-Phosphoribosyl)-5-formamido-4-imidazolecarboxamide <=> IMP. IMP + H2O <=> 1-(5'-Phosphoribosyl)-5-formamido-4-imidazolecarboxamide (R01127, EC 3.5.4.10). Catalysed by phosphoribosylaminoimidazolecarboxamide formyltransferase / IMP cyclohydrolase: HY04AAS1_0090.

Guanine ribonucleotide biosynthesis, IMP => GDP,GTP (module M00050, complete in this genome):
1. IMP => Xanthosine 5'-phosphate. IMP + NAD+ + H2O <=> Xanthosine 5'-phosphate + NADH + H+ (R01130, EC 1.1.1.205). Catalysed by IMP dehydrogenase: HY04AAS1_0189.
2. Xanthosine 5'-phosphate => GMP. ATP + Xanthosine 5'-phosphate + Ammonia <=> AMP + Diphosphate + GMP (R01230, EC 6.3.5.2). Catalysed by GMP synthase (glutamine-hydrolysing): HY04AAS1_0645. Alternatively: ATP + Xanthosine 5'-phosphate + L-Glutamine + H2O <=> AMP + Diphosphate + GMP + L-Glutamate (R01231, EC 6.3.5.2). Catalysed by GMP synthase (glutamine-hydrolysing): HY04AAS1_0645.
3. GMP <=> GDP. ATP + GMP <=> ADP + GDP (R00332, EC 2.7.4.8). Catalysed by guanylate kinase: HY04AAS1_0765.
4. GDP <=> GTP. ATP + GDP <=> ADP + GTP (R00330, EC 2.7.4.6). Catalysed by nucleoside-diphosphate kinase: HY04AAS1_0970.

Adenine ribonucleotide biosynthesis, IMP => ADP,ATP (module M00049, complete in this genome):
1. IMP => N6-(1,2-Dicarboxyethyl)-AMP. GTP + IMP + L-Aspartate <=> GDP + Orthophosphate + N6-(1,2-Dicarboxyethyl)-AMP (R01135, EC 6.3.4.4). Catalysed by adenylosuccinate synthase: HY04AAS1_1134.
2. N6-(1,2-Dicarboxyethyl)-AMP => AMP. N6-(1,2-Dicarboxyethyl)-AMP <=> Fumarate + AMP (R01083, EC 4.3.2.2). Catalysed by adenylosuccinate lyase: HY04AAS1_1446.
3. AMP <=> ADP. ATP + AMP <=> 2 ADP (R00127, EC 2.7.4.3). Catalysed by adenylate kinase: HY04AAS1_0286.
4. ADP <=> ATP. ATP + NDP <=> ADP + Nucleoside triphosphate (R00331, EC 2.7.4.6). Catalysed by nucleoside-diphosphate kinase: HY04AAS1_0970.

Deoxyribonucleotide biosynthesis, ADP/GDP/CDP/UDP => dATP/dGTP/dCTP/dUTP (module M00053, complete in this genome):
1. ADP => dADP. dADP + Thioredoxin disulfide + H2O <=> Thioredoxin + ADP (R02017, EC 1.17.4.1). Catalysed by ribonucleoside-diphosphate reductase alpha chain: HY04AAS1_1308; ribonucleoside-diphosphate reductase beta chain: HY04AAS1_1227.
2. dADP <=> dATP. ATP + dADP <=> ADP + dATP (R01137, EC 2.7.4.6). Catalysed by nucleoside-diphosphate kinase: HY04AAS1_0970.
3. New starting compound: GDP => dGDP. dGDP + Thioredoxin disulfide + H2O <=> GDP + Thioredoxin (R02019, EC 1.17.4.1). Catalysed by ribonucleoside-diphosphate reductase alpha chain: HY04AAS1_1308; ribonucleoside-diphosphate reductase beta chain: HY04AAS1_1227.
4. dGDP <=> dGTP. ATP + dGDP <=> ADP + dGTP (R01857, EC 2.7.4.6). Catalysed by nucleoside-diphosphate kinase: HY04AAS1_0970.
5. New starting compound: CDP => dCDP. dCDP + Thioredoxin disulfide + H2O <=> Thioredoxin + CDP (R02024, EC 1.17.4.1). Catalysed by ribonucleoside-diphosphate reductase alpha chain: HY04AAS1_1308; ribonucleoside-diphosphate reductase beta chain: HY04AAS1_1227.
6. dCDP => dCTP. ATP + dCDP <=> ADP + dCTP (R02326, EC 2.7.4.6). Catalysed by nucleoside-diphosphate kinase: HY04AAS1_0970.
7. New starting compound: UDP => dUDP. dUDP + Thioredoxin disulfide + H2O <=> Thioredoxin + UDP (R02018, EC 1.17.4.1). Catalysed by ribonucleoside-diphosphate reductase alpha chain: HY04AAS1_1308; ribonucleoside-diphosphate reductase beta chain: HY04AAS1_1227.
8. dUDP => dUTP. ATP + dUDP <=> ADP + dUTP (R02331, EC 2.7.4.6). Catalysed by nucleoside-diphosphate kinase: HY04AAS1_0970.

Further reactions:
- Adenosine => Inosine. Adenosine + H2O <=> Inosine + Ammonia (R01560, EC 3.5.4.4). Catalysed by purine-nucleoside/S-methyl-5'-thioadenosine phosphorylase / adenosine deaminase: HY04AAS1_0323.
- Inosine <=> Hypoxanthine. Inosine + Orthophosphate <=> Hypoxanthine + alpha-D-Ribose 1-phosphate (R01863, EC 2.4.2.1). Catalysed by purine-nucleoside/S-methyl-5'-thioadenosine phosphorylase / adenosine deaminase: HY04AAS1_0323.
- Guanosine <=> Guanine. Guanosine + Orthophosphate <=> Guanine + alpha-D-Ribose 1-phosphate (R02147, EC 2.4.2.1). Catalysed by purine-nucleoside/S-methyl-5'-thioadenosine phosphorylase / adenosine deaminase: HY04AAS1_0323.
- D-Ribose 5-phosphate => 5-Phospho-alpha-D-ribose 1-diphosphate. ATP + D-Ribose 5-phosphate <=> AMP + 5-Phospho-alpha-D-ribose 1-diphosphate (R01049, EC 2.7.6.1). Catalysed by ribose-phosphate pyrophosphokinase: HY04AAS1_0016.
- Hypoxanthine => IMP. IMP + Diphosphate <=> Hypoxanthine + 5-Phospho-alpha-D-ribose 1-diphosphate (R01132, EC 2.4.2.8). Catalysed by hypoxanthine phosphoribosyltransferase: HY04AAS1_0249.
- dAMP <=> dADP. ATP + dAMP <=> ADP + dADP (R01547, EC 2.7.4.3). Catalysed by adenylate kinase: HY04AAS1_0286.
- Adenosine <=> Adenine. Adenosine + Orthophosphate <=> Adenine + alpha-D-Ribose 1-phosphate (R01561, EC 2.4.2.1). Catalysed by purine-nucleoside/S-methyl-5'-thioadenosine phosphorylase / adenosine deaminase: HY04AAS1_0323.
- Xanthine => Xanthosine 5'-phosphate. Xanthosine 5'-phosphate + Diphosphate <=> Xanthine + 5-Phospho-alpha-D-ribose 1-diphosphate (R02142, EC 2.4.2.8). Catalysed by hypoxanthine phosphoribosyltransferase: HY04AAS1_0249.
- ADP => P1,P4-Bis(5'-adenosyl)tetraphosphate. ADP + ATP <=> Orthophosphate + P1,P4-Bis(5'-adenosyl)tetraphosphate (R00126, EC 2.7.7.53). Catalysed by ATP adenylyltransferase: HY04AAS1_0743.
- ATP => AMP. ATP + H2O <=> AMP + Diphosphate (R00087, EC 3.6.1.9). Catalysed by nucleoside triphosphate diphosphatase: HY04AAS1_0063.
- ATP => dATP. ATP + Formate <=> dATP + CO2 + H2O (R11634, EC 1.1.98.6). Catalysed by ribonucleoside-triphosphate reductase (formate): HY04AAS1_1401.
- Guanine => GMP. GMP + Diphosphate <=> Guanine + 5-Phospho-alpha-D-ribose 1-diphosphate (R01229, EC 2.4.2.8). Catalysed by hypoxanthine phosphoribosyltransferase: HY04AAS1_0249.
- dGTP => dGMP. dGTP + H2O <=> dGMP + Diphosphate (R01855, EC 3.6.1.-). Catalysed by XTP/dITP diphosphohydrolase: HY04AAS1_0843.
- dGMP <=> dGDP. ATP + dGMP <=> ADP + dGDP (R02090, EC 2.7.4.8). Catalysed by guanylate kinase: HY04AAS1_0765.
- N6-Succino-2-amino-2'-deoxyadenylate => dZMP. N6-Succino-2-amino-2'-deoxyadenylate <=> dZMP + Fumarate (R12851, EC 4.3.2.2). Catalysed by adenylosuccinate lyase: HY04AAS1_1446.
- dZMP => dZDP. dZMP + ATP <=> dZDP + ADP (R12852, EC 2.7.4.8). Catalysed by guanylate kinase: HY04AAS1_0765.
- dZDP => dZTP. dZDP + ATP <=> dZTP + ADP (R12853, EC 2.7.4.6). Catalysed by nucleoside-diphosphate kinase: HY04AAS1_0970.
- dGTP => Deoxyguanosine. dGTP + H2O <=> Deoxyguanosine + Triphosphate (R01856, EC 3.1.5.1). Catalysed by dGTPase: HY04AAS1_0862.
- GTP => GMP. GTP + H2O <=> GMP + Diphosphate (R00426, EC 3.6.1.9). Catalysed by nucleoside triphosphate diphosphatase: HY04AAS1_0063.
- GTP => Guanosine 3'-diphosphate 5'-triphosphate. ATP + GTP <=> AMP + Guanosine 3'-diphosphate 5'-triphosphate (R00429, EC 2.7.6.5). Catalysed by GTP diphosphokinase / guanosine-3',5'-bis(diphosphate) 3'-diphosphatase: HY04AAS1_1361.
- Guanosine 3'-diphosphate 5'-triphosphate <=> Guanosine 3',5'-bis(diphosphate). Guanosine 3'-diphosphate 5'-triphosphate + H2O <=> Guanosine 3',5'-bis(diphosphate) + Orthophosphate (R03409, EC 3.6.1.11, 3.6.1.40). Catalysed by exopolyphosphatase / guanosine-5'-triphosphate,3'-diphosphate pyrophosphatase: HY04AAS1_0238.
- Guanosine 3',5'-bis(diphosphate) <=> GDP. Guanosine 3',5'-bis(diphosphate) + H2O <=> GDP + Diphosphate (R00336, EC 3.1.7.2). Catalysed by GTP diphosphokinase / guanosine-3',5'-bis(diphosphate) 3'-diphosphatase: HY04AAS1_1361.
- GTP => dGTP. GTP + Formate <=> dGTP + CO2 + H2O (R11633, EC 1.1.98.6). Catalysed by ribonucleoside-triphosphate reductase (formate): HY04AAS1_1401.
- IDP <=> ITP. ATP + IDP <=> ADP + ITP (R00722, EC 2.7.4.6). Catalysed by nucleoside-diphosphate kinase: HY04AAS1_0970.
- ITP => IMP. ITP + H2O <=> IMP + Diphosphate (R00720, EC 3.6.1.66). Catalysed by XTP/dITP diphosphohydrolase: HY04AAS1_0843; nucleoside triphosphate diphosphatase: HY04AAS1_0063.
- ADP-ribose => alpha-D-Ribose 1-phosphate. ADP-ribose + H2O <=> alpha-D-Ribose 1-phosphate + AMP (R01885, EC 3.6.1.21). Catalysed by ADP-sugar diphosphatase: HY04AAS1_1113.
- XTP => Xanthosine 5'-phosphate. XTP + H2O <=> Xanthosine 5'-phosphate + Diphosphate (R02720, EC 3.6.1.66). Catalysed by XTP/dITP diphosphohydrolase: HY04AAS1_0843.
- dIDP <=> dITP. ATP + dIDP <=> ADP + dITP (R03530, EC 2.7.4.6). Catalysed by nucleoside-diphosphate kinase: HY04AAS1_0970.
- dITP => 2'-Deoxyinosine 5'-phosphate. dITP + H2O <=> 2'-Deoxyinosine 5'-phosphate + Diphosphate (R03531, EC 3.6.1.66). Catalysed by XTP/dITP diphosphohydrolase: HY04AAS1_0843.
- 2',3'-Cyclic AMP => 3'-AMP. 2',3'-Cyclic AMP + H2O <=> 3'-AMP (R03537, EC 3.1.4.16). Catalysed by 2',3'-cyclic-nucleotide 2'-phosphodiesterase: HY04AAS1_1462.
- 2',3'-Cyclic GMP => Guanosine 3'-phosphate. 2',3'-Cyclic GMP + H2O <=> Guanosine 3'-phosphate (R05135, EC 3.1.4.16). Catalysed by 2',3'-cyclic-nucleotide 2'-phosphodiesterase: HY04AAS1_1462.
- Sulfate => Adenylyl sulfate. ATP + Sulfate <=> Diphosphate + Adenylyl sulfate (R00529, EC 2.7.7.4). Catalysed by sulfate adenylyltransferase: HY04AAS1_1573.
- Adenylyl sulfate => P1,P4-Bis(5'-adenosyl)tetraphosphate. Adenylyl sulfate + ATP <=> Sulfate + P1,P4-Bis(5'-adenosyl)tetraphosphate (R01618, EC 2.7.7.53). Catalysed by ATP adenylyltransferase: HY04AAS1_0743.

Modules complete in this genome:
- De novo purine biosynthesis, PRPP + glutamine => IMP (M00048)
- Adenine ribonucleotide biosynthesis, IMP => ADP,ATP (M00049)
- Guanine ribonucleotide biosynthesis, IMP => GDP,GTP (M00050)
- Deoxyribonucleotide biosynthesis, ADP/GDP/CDP/UDP => dATP/dGTP/dCTP/dUTP (M00053)
- PRPP biosynthesis, ribose-5P => PRPP (M00005)
